Lipoprotein biosynthesis (diacylglyceryl transfer) in Rubricella aquisinus

Class: Protein modification. Proteins placed by automatic annotation (unreviewed entries).

Member: phosphatidylglycerol--prolipoprotein diacylglyceryl transferase (EC 2.5.1.145). Genes: lgt (FHS89_001605, A0A840WNC2)
  L-cysteinyl-[prolipoprotein] + a 1,2-diacyl-sn-glycero-3-phospho-(1'-sn-glycerol) = an S-1,2-diacyl-sn-glyceryl-L-cysteinyl-[prolipoprotein] + sn-glycerol 1-phosphate + H(+) [RHEA:56712]
